A KEGG organism pathway
Organism: Candidatus Methylomirabilis oxygeniifera (Prokaryotes > Bacteria > Bacteria incertae sedis > Methylomirabilis)
Derived from the reference map by orthology, which does not show that the pathway is active here.

Reaction sequence 1 (genes listed for only part of it):
1. Nitrate <=> Nitrite. Nitrite + Acceptor + H2O <=> Nitrate + Reduced acceptor (R00798, EC 1.7.99.-). Catalysed by nitrate reductase / nitrite oxidoreductase, alpha subunit: narG (DAMO_0778); nitrate reductase / nitrite oxidoreductase, beta subunit: narH (DAMO_0776); nitrate reductase gamma subunit: narI (DAMO_0774); nitrate reductase (cytochrome): napA (DAMO_2411); nitrate reductase (cytochrome), electron transfer subunit: Putative periplasmic nitrate reductase (DAMO_2410).
* Alternative to step 1: Nitrate => Nitrite. 2 Ferrocytochrome + Nitrate <=> 2 Ferricytochrome + Nitrite + H2O (R03071, EC 1.9.6.1). Catalysed by nitrate reductase (cytochrome): napA.
2. Nitrite => Nitric oxide. Nitric oxide + H2O + Ferricytochrome c <=> Nitrite + Ferrocytochrome c + H+ (R00783, EC 1.7.2.1). Catalysed by nitrite reductase (NO-forming) / hydroxylamine reductase: nirS (DAMO_2415). Alternatively: Nitric oxide + H2O + Oxidized azurin <=> Nitrite + Reduced azurin + H+ (R00785, EC 1.7.2.1). Catalysed by nitrite reductase (NO-forming) / hydroxylamine reductase: nirS.
3. Nitric oxide => Nitrous oxide. 2 Nitric oxide + 2 Ferrocytochrome c + 2 H+ <=> Nitrous oxide + 2 Ferricytochrome c + H2O (R00294, EC 1.7.2.5). Catalysed by nitric oxide reductase subunit B: norZ (DAMO_1889).
4. Nitrous oxide => Nitrogen. Reaction R02804. No gene is listed for this step.

Reaction sequence 2:
1. Nitrate => Nitrite. Reaction R00798 (narG, narH, narI, napA, Putative periplasmic nitrate reductase), as in step 1 of reaction sequence 1. Alternatively: Nitrate + Hydroquinone <=> Nitrite + Quinone + H2O (R09497, EC 1.7.5.1). Catalysed by nitrate reductase / nitrite oxidoreductase, alpha subunit: narG; nitrate reductase / nitrite oxidoreductase, beta subunit: narH; nitrate reductase gamma subunit: narI. Alternatively: Reaction R03071 (napA), as in the alternative to step 1 of reaction sequence 1.
2. Nitrite => Ammonia. Ammonia + 3 NAD+ + 2 H2O <=> Nitrite + 3 NADH + 3 H+ (R00787, EC 1.7.1.4). Catalysed by nitrite reductase [NAD(P)H] small subunit: DAMO_0864; nitrite reductase [NAD(P)H] large subunit: DAMO_0865.

Reaction sequence 3:
1. Ammonia => Hydroxylamine. Ammonia + Oxygen + Ubiquinol <=> Hydroxylamine + H2O + Ubiquinone (R00148, EC 1.14.99.39). Catalysed by methane/ammonia monooxygenase subunit B: pmoB (DAMO_2448); methane/ammonia monooxygenase subunit C: pmoC2 (DAMO_2339), pmoC (DAMO_2451).
2. Hydroxylamine => Nitrite. Hydroxylamine + H2O + 4 Ferricytochrome c <=> Nitrite + 4 Ferrocytochrome c + 5 H+ (R10164, EC 1.7.2.6). Catalysed by hydroxylamine dehydrogenase: DAMO_2285, hao (DAMO_2473).
3. Nitrite <=> Nitrate. Reaction R00798 (narG, narH, narI, napA, Putative periplasmic nitrate reductase), as in step 1 of reaction sequence 1.

Further reactions:
* Nitrite => Ammonia. Ammonia + 3 NADP+ + 2 H2O <=> Nitrite + 3 NADPH + 3 H+ (R00789, EC 1.7.1.4). Catalysed by nitrite reductase [NAD(P)H] small subunit: DAMO_0864; nitrite reductase [NAD(P)H] large subunit: DAMO_0865.
* Ammonia => L-Glutamine. ATP + L-Glutamate + Ammonia <=> ADP + Orthophosphate + L-Glutamine (R00253, EC 6.3.1.2). Catalysed by glutamine synthetase: glnA (DAMO_1055).
* L-Glutamine => L-Glutamate. 2 L-Glutamate + 2 Oxidized ferredoxin <=> L-Glutamine + 2-Oxoglutarate + 2 Reduced ferredoxin + 2 H+ (R00021, EC 1.4.7.1). Catalysed by glutamate synthase (ferredoxin): gltB (DAMO_0867).
* L-Glutamate <=> Ammonia. L-Glutamate + NAD+ + H2O <=> 2-Oxoglutarate + Ammonia + NADH + H+ (R00243, EC 1.4.1.3). Catalysed by glutamate dehydrogenase (NAD(P)+): gdh (DAMO_2187).
* L-Glutamate <=> Ammonia. L-Glutamate + NADP+ + H2O <=> 2-Oxoglutarate + Ammonia + NADPH + H+ (R00248, EC 1.4.1.13, 1.4.1.3). Catalysed by glutamate dehydrogenase (NAD(P)+): gdh; glutamate synthase (NADPH) small chain: gltD (DAMO_0866), DAMO_2587.
* L-Glutamine => L-Glutamate. 2 L-Glutamate + NADP+ <=> L-Glutamine + 2-Oxoglutarate + NADPH + H+ (R00114, EC 1.4.1.13). Catalysed by glutamate synthase (NADPH) small chain: gltD, DAMO_2587.
* CO2 => HCO3-. HCO3- + H+ <=> CO2 + H2O (R10092, EC 4.2.1.1). Catalysed by carbonic anhydrase: DAMO_1021, cynT (DAMO_2170).
* Hydroxylamine => Ammonia. Ammonia + NAD+ + H2O <=> Hydroxylamine + NADH + H+ (R00143, EC 1.7.99.1). Catalysed by nitrite reductase (NO-forming) / hydroxylamine reductase: nirS.
* Nitric oxide => Oxygen + Nitrogen. 2 Nitric oxide <=> Nitrogen + Oxygen (R09996). Catalysed by nitric oxide dismutase: DAMO_2434, DAMO_2437.

Other genes on the map:
* pmoA (DAMO_2450): Particulate methane monooxygenase, A-subunit (PMO) [K10944; EC 1.14.18.3]

Compounds on the reference map, across all species:
Oxygen; CO2; Ammonia; L-Glutamate; Formate; L-Glutamine; Nitrite; Carbamoyl phosphate; Hydroxylamine; Nitrate; HCO3-; Formamide; Nitric oxide; Nitrogen; Nitrile; Nitrous oxide; Cyanate; Carbamate; Hydrazine; Nitroalkane

Name of this pathway: Nitrogen metabolism - Candidatus Methylomirabilis oxygeniifera
KEGG pathway mox00910
Class: Metabolism > Energy metabolism

The biological process of the nitrogen cycle is a complex interplay among many microorganisms catalyzing different reactions, where nitrogen is found in various oxidation states ranging from +5 in nitrate to -3 in ammonia. The core nitrogen cycle involves four reduction pathways and two oxidation pathways. Nitrogen fixation is the process of reducing atmospheric molecular nitrogen to ammonia, a biologically useful reduced form incorporated into amino acids and other vital compounds. The ability of fixing atmospheric nitrogen by the nitrogenase enzyme complex is present in restricted prokaryotes (diazotrophs). The other reduction pathways are assimilatory nitrate reduction and dissimilatory nitrate reduction both for conversion to ammonia, and denitrification. Denitrification is a respiration in which nitrate or nitrite is reduced as a terminal electron acceptor under low oxygen or anoxic conditions, producing gaseous nitrogen compounds (N2, NO and N2O) to the atmosphere. The two oxidation pathways are nitrification and anaerobic ammonium oxidation (anammox). Nitrification is the oxidation of ammonia (NH3) with oxygen into nitrite followed by the oxidation of nitrite into nitrate. The first step is performed by ammonia-oxidizing microorganisms (e.g., Nitrosomonas and Nitrosococcus) and the second step by nitrite-oxidizing microorganisms (e.g., Nitrobacter). Anammox is a biochemical process of oxidizing ammonium (NH4+) into dinitrogen gas (N2) using nitrite as an electron acceptor. It occurs in the anammoxosome, a membrane bound compartment inside the cytoplasm, of anammox bacteria (e.g., Planctomycetes).

Related pathways:
* Arginine biosynthesis; Alanine, aspartate and glutamate metabolism; Cyanoamino acid metabolism; Glyoxylate and dicarboxylate metabolism; Methane metabolism; Other carbon fixation pathways
